1,4-dihydroxy-2-naphthoate biosynthesis in Paracoccus alkenifer

Class: Quinol/quinone metabolism. Proteins placed by automatic annotation (unreviewed entries).

Sub-pathway: 1,4-dihydroxy-2-naphthoate from chorismate
Step 6 of 7: 1,4-dihydroxy-2-naphthoyl-CoA synthase (EC 4.1.3.36). Genes: menB (SAMN04488075_3081, A0A1H6NB77)
  2-succinylbenzoyl-CoA + H(+) = 1,4-dihydroxy-2-naphthoyl-CoA + H2O [RHEA:26562]
